Pathway: Glycolysis / Gluconeogenesis - Saccharobesus litoralis
KEGG pathway cate00010
Organism: Saccharobesus litoralis (Prokaryotes > Bacteria > other Gammaproteobacteria > Saccharobesus)
Derived from the reference map by orthology, which does not show that the pathway is active here.
Class: Metabolism > Carbohydrate metabolism

Glycolysis is the process of converting glucose into pyruvate and generating small amounts of ATP (energy) and NADH (reducing power). It is a central pathway that produces important precursor metabolites: six-carbon compounds of glucose-6P and fructose-6P and three-carbon compounds of glycerone-P, glyceraldehyde-3P, glycerate-3P, phosphoenolpyruvate, and pyruvate. Acetyl-CoA, another important precursor metabolite, is produced by oxidative decarboxylation of pyruvate. When the enzyme genes of this pathway are examined in completely sequenced genomes, the reaction steps of three-carbon compounds from glycerone-P to pyruvate form a conserved core module, which is found in almost all organisms and which sometimes contains operon structures in bacterial genomes. Gluconeogenesis is a synthesis pathway of glucose from noncarbohydrate precursors. It is essentially a reversal of glycolysis with minor variations of alternative paths.

Glycolysis (Embden-Meyerhof pathway), glucose => pyruvate (module M00001, complete in this genome)
(1) alpha-D-Glucose => alpha-D-Glucose 6-phosphate. ATP + alpha-D-Glucose <=> ADP + alpha-D-Glucose 6-phosphate (R01786, EC 2.7.1.1, 2.7.1.2). Catalysed by hexokinase: C2869_05885; glucokinase: C2869_15895.
(2) alpha-D-Glucose 6-phosphate <=> D-Fructose 6-phosphate (R13199, EC 5.3.1.9). Catalysed by glucose-6-phosphate isomerase: C2869_18065.
(3) D-Fructose 6-phosphate => D-Fructose 1,6-bisphosphate. ATP + D-Fructose 6-phosphate <=> ADP + D-Fructose 1,6-bisphosphate (R00756, EC 2.7.1.11). Catalysed by 6-phosphofructokinase 1: C2869_13270.
(4) D-Fructose 1,6-bisphosphate <=> Glycerone phosphate + D-Glyceraldehyde 3-phosphate (R01068, EC 4.1.2.13). Catalysed by fructose-bisphosphate aldolase, class II: C2869_02760, C2869_03855.
(5) Glycerone phosphate <=> D-Glyceraldehyde 3-phosphate. D-Glyceraldehyde 3-phosphate <=> Glycerone phosphate (R01015, EC 5.3.1.1). Catalysed by triosephosphate isomerase (TIM): C2869_06760, C2869_11830, C2869_02765.
(6) D-Glyceraldehyde 3-phosphate <=> 3-Phospho-D-glyceroyl phosphate. D-Glyceraldehyde 3-phosphate + Orthophosphate + NAD+ <=> 3-Phospho-D-glyceroyl phosphate + NADH + H+ (R01061, EC 1.2.1.12). Catalysed by glyceraldehyde 3-phosphate dehydrogenase (phosphorylating): gap (C2869_15160).
(7) 3-Phospho-D-glyceroyl phosphate <=> 3-Phospho-D-glycerate. ATP + 3-Phospho-D-glycerate <=> ADP + 3-Phospho-D-glyceroyl phosphate (R01512, EC 2.7.2.3). Catalysed by phosphoglycerate kinase: pgk (C2869_18740), pgk (C2869_03115).
(8) 3-Phospho-D-glycerate <=> 2-Phospho-D-glycerate. 2-Phospho-D-glycerate <=> 3-Phospho-D-glycerate (R01518, EC 5.4.2.12). Catalysed by 2,3-bisphosphoglycerate-independent phosphoglycerate mutase: C2869_08730.
(9) 2-Phospho-D-glycerate <=> Phosphoenolpyruvate. 2-Phospho-D-glycerate <=> Phosphoenolpyruvate + H2O (R00658, EC 4.2.1.11). Catalysed by enolase 1/2/3: C2869_14555.
(10) Phosphoenolpyruvate => Pyruvate. ATP + Pyruvate <=> ADP + Phosphoenolpyruvate (R00200, EC 2.7.1.40). Catalysed by pyruvate kinase: pyk (C2869_15920), pyk (C2869_15945).

Pyruvate oxidation, pyruvate => acetyl-CoA (module M00307, complete in this genome)
(1) Pyruvate + Thiamin diphosphate => 2-(alpha-Hydroxyethyl)thiamine diphosphate. Pyruvate + Thiamin diphosphate <=> 2-(alpha-Hydroxyethyl)thiamine diphosphate + CO2 (R00014, EC 1.2.4.1). Catalysed by pyruvate dehydrogenase E1 component: aceE (C2869_20935).
(2) 2-(alpha-Hydroxyethyl)thiamine diphosphate + Enzyme N6-(lipoyl)lysine <=> [Dihydrolipoyllysine-residue acetyltransferase] S-acetyldihydrolipoyllysine + Thiamin diphosphate (R03270, EC 1.2.4.1). Catalysed by pyruvate dehydrogenase E1 component: aceE.
(3) [Dihydrolipoyllysine-residue acetyltransferase] S-acetyldihydrolipoyllysine <=> Acetyl-CoA + Enzyme N6-(dihydrolipoyl)lysine. Acetyl-CoA + Enzyme N6-(dihydrolipoyl)lysine <=> CoA + [Dihydrolipoyllysine-residue acetyltransferase] S-acetyldihydrolipoyllysine (R02569, EC 2.3.1.12). Catalysed by pyruvate dehydrogenase E2 component (dihydrolipoyllysine-residue acetyltransferase): aceF (C2869_20930).
- Alternative to steps 1-3: Pyruvate => Acetyl-CoA. Pyruvate + CoA + NAD+ <=> Acetyl-CoA + CO2 + NADH + H+ (R00209, EC 1.2.1.104). Catalysed by pyruvate dehydrogenase E1 component: aceE; dihydrolipoyl dehydrogenase: lpdA (C2869_20925); pyruvate dehydrogenase E2 component (dihydrolipoyllysine-residue acetyltransferase): aceF.
(4) Enzyme N6-(dihydrolipoyl)lysine <=> Enzyme N6-(lipoyl)lysine. Enzyme N6-(dihydrolipoyl)lysine + NAD+ <=> Enzyme N6-(lipoyl)lysine + NADH + H+ (R07618, EC 1.8.1.4). Catalysed by dihydrolipoyl dehydrogenase: lpdA.

Further reactions
- D-Fructose 1,6-bisphosphate => D-Fructose 6-phosphate. D-Fructose 1,6-bisphosphate + H2O <=> D-Fructose 6-phosphate + Orthophosphate (R00762, EC 3.1.3.11). Catalysed by fructose-1,6-bisphosphatase I: C2869_02755, C2869_06295.
- alpha-D-Glucose <=> beta-D-Glucose (R01602, EC 5.1.3.3). Catalysed by aldose 1-epimerase: C2869_21905, C2869_17850, C2869_00850, C2869_03535.
- beta-D-Glucose => beta-D-Glucose 6-phosphate. ATP + beta-D-Glucose <=> ADP + beta-D-Glucose 6-phosphate (R01600, EC 2.7.1.1, 2.7.1.2). Catalysed by hexokinase: C2869_05885; glucokinase: C2869_15895.
- alpha-D-Glucose 6-phosphate <=> beta-D-Glucose 6-phosphate (R02739, EC 5.1.3.15, 5.3.1.9). Catalysed by glucose-6-phosphate 1-epimerase: C2869_15165; glucose-6-phosphate isomerase: C2869_18065.
- alpha-D-Glucose 6-phosphate <=> beta-D-Fructose 6-phosphate (R02740, EC 5.3.1.9). Catalysed by glucose-6-phosphate isomerase: C2869_18065.
- Acetate => Acetyl-CoA. ATP + Acetate + CoA <=> AMP + Diphosphate + Acetyl-CoA (R00235, EC 6.2.1.1). Catalysed by acetyl-CoA synthetase: acs (C2869_00990).
- Ethanol <=> Acetaldehyde. Ethanol + NAD+ <=> Acetaldehyde + NADH + H+ (R00754, EC 1.1.1.1). Catalysed by S-(hydroxymethyl)glutathione dehydrogenase / alcohol dehydrogenase: C2869_08770.
- D-Glucose 1-phosphate <=> alpha-D-Glucose 6-phosphate (R00959, EC 5.4.2.2). Catalysed by phosphoglucomutase: C2869_14450.
- D-Glucose => alpha-D-Glucose 6-phosphate. Protein N(pi)-phospho-L-histidine + D-Glucose <=> Protein histidine + alpha-D-Glucose 6-phosphate (R02738, EC 2.7.1.199). Catalysed by sugar PTS system EIIA component: C2869_14980.
- Salicin => Salicin 6-phosphate. Protein N(pi)-phospho-L-histidine + Salicin <=> Protein histidine + Salicin 6-phosphate (R04394, EC 2.7.1.-). Catalysed by sugar PTS system EIIA component: C2869_14980.
- Arbutin => Arbutin 6-phosphate. Protein N(pi)-phospho-L-histidine + Arbutin <=> Protein histidine + Arbutin 6-phosphate (R05132, EC 2.7.1.-). Catalysed by sugar PTS system EIIA component: C2869_14980.

Modules complete in this genome
- Glycolysis, core module involving three-carbon compounds (M00002)
- Glycolysis (Embden-Meyerhof pathway), glucose => pyruvate (M00001)
- Pyruvate oxidation, pyruvate => acetyl-CoA (M00307)
